A KEGG organism pathway
Organism: Muntiacus reevesi (Reeves' muntjac) (Eukaryotes > Animals > Mammals > Artiodactyla)
The steps and any description are KEGG's general ones. This genome's genes are matched to them by orthology.

## Interactions and regulation (reference wiring, genes placed by orthology)
Key: -> activation, -| inhibition, => induced expression, =| repressed expression, --- binding, -+- dissociation, ..> indirect effect, -/- lost interaction, ... state change.
PTH -> PTH1R
PTH1R -> GNAS/136159457 [GNAS]
GNAS/136159457 [GNAS] -> ADCY6/ADCY9
ADCY6/ADCY9 -> 3',5'-Cyclic AMP
3',5'-Cyclic AMP -> PRKACB/PRKACA
Calcitriol --- VDR
VDR => CALB1; SLC8A2/SLC8A1/SLC8A3
Estradiol-17beta --- ESR1
ESR1 => CALB1; ATP2B3 group (ATP2B3, ATP2B2, ATP2B1, ATP2B4); SLC8A2/SLC8A1/SLC8A3
KL -> ATP1A1 group (ATP1A1, ATP1A3, ATP1A4, ATP1B2, ATP1B4, ATP1B1, ATP1B3, FXYD2, 136176907 [ATP1A])
ATP1A1 group -> SLC8A2/SLC8A1/SLC8A3 (indirect effect)
136161610 [KLK1_2] -> BDKRB2
BDKRB2 -> 136148660 [GNAQ]
136148660 [GNAQ] -> PLCB1 group (PLCB1, PLCB4, PLCB3, PLCB2)
PLCB1 group -> Diacylglycerol
Diacylglycerol -> PRKCA/PRKCB/PRKCG
Calcium cation --- CALB1
Calcium cation -+- CALB1

## Genes
136161610: kallikrein-1-like [K01325; EC 3.4.21.35]
DNM1 (136163744): (RefSeq) dynamin-1 isoform X1 [K01528; EC 3.6.5.5]
DNM3 (136168356): (RefSeq) dynamin-3 isoform X1 [K01528; EC 3.6.5.5]
FXYD2 (136174036): (RefSeq) sodium/potassium-transporting ATPase subunit gamma isoform X1 [K01538]
ATP1A1 (136147084): (RefSeq) sodium/potassium-transporting ATPase subunit alpha-1 [K01539; EC 7.2.2.13]
ATP1A3 (136157507): (RefSeq) sodium/potassium-transporting ATPase subunit alpha-3 [K01539; EC 7.2.2.13]
136176907: sodium/potassium-transporting ATPase subunit alpha-2 [K01539; EC 7.2.2.13]
ATP1A4 (136176912): (RefSeq) sodium/potassium-transporting ATPase subunit alpha-4 [K01539; EC 7.2.2.13]
ATP1B2 (136149096): sodium/potassium-transporting ATPase subunit beta [K01540]
ATP1B4 (136154154): sodium/potassium-transporting ATPase subunit beta [K01540]
ATP1B1 (136168335): sodium/potassium-transporting ATPase subunit beta [K01540]
ATP1B3 (136173267): sodium/potassium-transporting ATPase subunit beta [K01540]
PRKCA (136150080): classical protein kinase C alpha type [K02677; EC 2.7.11.13]
BDKRB2 (136146908): bradykinin receptor B2 [K03916]
PRKACB (136149744): protein kinase A [K04345; EC 2.7.11.11]
PRKACA (136155647): protein kinase A [K04345; EC 2.7.11.11]
PTH1R (136166888): parathyroid hormone receptor 1 [K04585]
GNAS (136159455): (RefSeq) guanine nucleotide-binding protein G(s) subunit alpha isoforms XLas isoform X1 [K04632]
136159457: neuroendocrine secretory protein 55 [K04632]
136148660: guanine nucleotide-binding protein G(q) subunit alpha [K04634]
CLTA (136148297): (RefSeq) clathrin light chain A isoform X1 [K04644]
136158905: clathrin light chain A-like [K04644]
CLTB (136155969): clathrin light chain B [K04645]
CLTC (136150313): (RefSeq) clathrin heavy chain 1 isoform X1 [K04646]
PTH (136174022): parathyroid hormone [K05261]
SLC8A2 (136158842): solute carrier family 8 (sodium/calcium exchanger) [K05849]
SLC8A1 (136164442): solute carrier family 8 (sodium/calcium exchanger) [K05849]
SLC8A3 (136172279): solute carrier family 8 (sodium/calcium exchanger) [K05849]
ATP2B3 (136153876): P-type Ca2+ transporter type 2B [K05850; EC 7.2.2.10]
ATP2B2 (136166913): P-type Ca2+ transporter type 2B [K05850; EC 7.2.2.10]
ATP2B1 (136167041): P-type Ca2+ transporter type 2B [K05850; EC 7.2.2.10]
ATP2B4 (136169926): P-type Ca2+ transporter type 2B [K05850; EC 7.2.2.10]
PLCB1 (136159066): phosphatidylinositol phospholipase C, beta [K05858; EC 3.1.4.11]
PLCB4 (136159067): phosphatidylinositol phospholipase C, beta [K05858; EC 3.1.4.11]
PLCB3 (136169686): phosphatidylinositol phospholipase C, beta [K05858; EC 3.1.4.11]
PLCB2 (136171707): phosphatidylinositol phospholipase C, beta [K05858; EC 3.1.4.11]
RAB11A (136171607): (RefSeq) ras-related protein Rab-11A [K07904]
ADCY6 (136167174): adenylate cyclase 6 [K08046; EC 4.6.1.1]
ADCY9 (136160490): adenylate cyclase 9 [K08049; EC 4.6.1.1]
VDR (136167183): vitamin D3 receptor [K08539]
ESR1 (136165127): estrogen receptor alpha [K08550]
AP2A1 (136161550): (RefSeq) AP-2 complex subunit alpha-1 isoform X1 [K11824]
AP2A2 (136169867): (RefSeq) AP-2 complex subunit alpha-2 isoform X1 [K11824]
AP2B1 (136148966): AP-2 complex subunit beta-1 [K11825]
AP2M1 (136173391): AP-2 complex subunit mu-1 [K11826]
AP2S1 (136158836): AP-2 complex subunit sigma-1 [K11827]
KL (136144398): (RefSeq) klotho [K14756; EC 3.2.1.31]
CALB1 (136145050): calbindin [K14757]
PRKCB (136157384): classical protein kinase C beta type [K19662; EC 2.7.11.13]
PRKCG (136158932): classical protein kinase C gamma type [K19663; EC 2.7.11.13]
DNM2 (136155738): dynamin 2 [K23484; EC 3.6.5.5]

This pathway is Endocrine and other factor-regulated calcium reabsorption - Muntiacus reevesi (Reeves' muntjac).
KEGG pathway mree04961
Class: Organismal Systems > Excretory system
